Phospholipid metabolism in Candidatus Thiodictyon syntrophicum

Class: Lipid metabolism. Proteins placed by automatic annotation (unreviewed entries).

Member: acyl phosphate:glycerol-3-phosphate acyltransferase (EC 2.3.1.275). Genes: plsY (THSYN_20855, A0A2K8UCJ3)
  an acyl phosphate + sn-glycerol 3-phosphate = a 1-acyl-sn-glycero-3-phosphate + phosphate [RHEA:34075]
Member: phosphate acyltransferase (EC 2.3.1.274). Genes: plsX (THSYN_16100, A0A2K8UH09)
  a fatty acyl-[ACP] + phosphate = an acyl phosphate + holo-[ACP] [RHEA:42292]
